EMBL GEMs Corynebacterium pyruviciproducens ATCC BAA 1742: Murein Biosynthesis
Organism: Corynebacterium pyruviciproducens ATCC BAA 1742
3 reactions and 2 genes.
The model file names no subsystems; reactions are grouped by the subsystem or pathway that their identifiers have in BiGG, VMH, KEGG or MetaCyc, so a group may be only a fragment of its pathway.

- 2 Undecaprenyl-diphospho-N-acetylmuramoyl-(N-acetylglucosamine)-L-ala-D-glu-meso-2,6-diaminopimeloyl-D-ala-D-ala [cytosol] -> 2 H+ [cytosol] + 2 Undecaprenyl diphosphate [cytosol] + Two linked disacharide pentapeptide murein units (uncrosslinked, middle of chain) [periplasm]. Murein polymerizing transglycosylase, encoded by WP_084594763.1.
- Two linked disacharide pentapeptide murein units (uncrosslinked, middle of chain) -> D-Alanyl-D-alanine + Two disacharide linked murein units, pentapeptide corsslinked tripeptide (A2pm->A2pm) (middle of chain) in the periplasm. Murein crosslinking transpeptidase 1B:(A2pm->A2pm) (periplasm), encoded by WP_016458691.1.
- H2O + Two disacharide linked murein units, pentapeptide corsslinked tripeptide (A2pm->A2pm) (middle of chain) -> D-Alanyl-D-alanine + Two disacharide linked murein units, tripeptide crosslinked tripeptide (A2pm->A2pm) (middle of chain) in the periplasm. Murein L,D-carboxypeptidase (murein5px3p) (periplasm) (EC 3.4.17.13), no gene assigned.

Genes: WP_016458691.1, WP_084594763.1